Ether lipid biosynthesis in Danionella cerebrum

Class: Glycerolipid metabolism. Proteins placed by automatic annotation (unreviewed entries).

Member: alkylglycerone-phosphate synthase (EC 2.5.1.26). Genes: DNTS_016926 (A0A553QG04)
  a long chain fatty alcohol + a 1-acylglycerone 3-phosphate = a 1-O-alkylglycerone 3-phosphate + a long-chain fatty acid + H(+) [RHEA:36171]
